# ORGLA03G0015400 targets (part 2 of 2)

Organism: Oryza glaberrima
Source: PlantRegMap
Method: promoter motif matches that lie in conserved elements or pass the FunTFBS conservation filter

Targets with a motif in a conserved element, continued:
EPlOGLG00000028495, EPlOGLG00000028525, EPlOGLG00000028634, EPlOGLG00000028636, EPlOGLG00000028645, EPlOGLG00000028648, EPlOGLG00000028763, EPlOGLG00000028792, EPlOGLG00000028854, EPlOGLG00000028974, EPlOGLG00000029060, EPlOGLG00000029064, EPlOGLG00000029092, EPlOGLG00000029152, EPlOGLG00000029161, EPlOGLG00000029166, EPlOGLG00000029167, EPlOGLG00000029168, EPlOGLG00000029173, EPlOGLG00000029174, EPlOGLG00000029260, EPlOGLG00000029264, EPlOGLG00000029387, EPlOGLG00000029462, EPlOGLG00000029477,
EPlOGLG00000029483, EPlOGLG00000029551, EPlOGLG00000029573, EPlOGLG00000029595, EPlOGLG00000029644, EPlOGLG00000029705, EPlOGLG00000029715, EPlOGLG00000029767, EPlOGLG00000029866, EPlOGLG00000029968, EPlOGLG00000029970, EPlOGLG00000029983, EPlOGLG00000029999, EPlOGLG00000030235, EPlOGLG00000030253, EPlOGLG00000030356, EPlOGLG00000030374, EPlOGLG00000030377, EPlOGLG00000030392, EPlOGLG00000030400, EPlOGLG00000030464, EPlOGLG00000030519, EPlOGLG00000030531, EPlOGLG00000030610, EPlOGLG00000030612,
EPlOGLG00000030617, EPlOGLG00000030638, EPlOGLG00000030694, EPlOGLG00000030695, EPlOGLG00000030715, EPlOGLG00000030753, EPlOGLG00000030754, EPlOGLG00000030756, EPlOGLG00000030780, EPlOGLG00000030802, EPlOGLG00000030806, EPlOGLG00000030916, EPlOGLG00000030977, EPlOGLG00000031026, EPlOGLG00000031071, EPlOGLG00000031076, EPlOGLG00000031196, EPlOGLG00000031280, EPlOGLG00000031281, EPlOGLG00000031282, EPlOGLG00000031285, EPlOGLG00000031286, EPlOGLG00000031289, EPlOGLG00000031290, EPlOGLG00000031292,
EPlOGLG00000031296, EPlOGLG00000031302, EPlOGLG00000031304, EPlOGLG00000031309, EPlOGLG00000031312, EPlOGLG00000031313, EPlOGLG00000031314, EPlOGLG00000031315, EPlOGLG00000031320, EPlOGLG00000031340, EPlOGLG00000031350, EPlOGLG00000031356, EPlOGLG00000031358, EPlOGLG00000031361, EPlOGLG00000031366, EPlOGLG00000031369, EPlOGLG00000031372, EPlOGLG00000031380, EPlOGLG00000031382, EPlOGLG00000031387, EPlOGLG00000031392, EPlOGLG00000031403, EPlOGLG00000031415, EPlOGLG00000031424, EPlOGLG00000031425,
EPlOGLG00000031426, EPlOGLG00000031432, EPlOGLG00000031436, EPlOGLG00000031438, EPlOGLG00000031441, EPlOGLG00000031442, EPlOGLG00000031443, EPlOGLG00000031444, EPlOGLG00000031447, EPlOGLG00000031461, EPlOGLG00000031485, EPlOGLG00000031498, EPlOGLG00000031510, EPlOGLG00000031520, EPlOGLG00000031527, EPlOGLG00000031543, EPlOGLG00000031551, EPlOGLG00000031572, EPlOGLG00000031722, EPlOGLG00000031772, EPlOGLG00000031773, EPlOGLG00000031776, EPlOGLG00000031779, EPlOGLG00000031880, EPlOGLG00000032011,
EPlOGLG00000032133, EPlOGLG00000032222, EPlOGLG00000032254, EPlOGLG00000032321, EPlOGLG00000032354, EPlOGLG00000032357, EPlOGLG00000032366, EPlOGLG00000032367, EPlOGLG00000032686, EPlOGLG00000032701, EPlOGLG00000032783, EPlOGLG00000032823, EPlOGLG00000032824, EPlOGLG00000032839, EPlOGLG00000032860, EPlOGLG00000032906, EPlOGLG00000033024, EPlOGLG00000033049, EPlOGLG00000033064, EPlOGLG00000033075, EPlOGLG00000033079, EPlOGLG00000033090, EPlOGLG00000033422, EPlOGLG00000033462, EPlOGLG00000033602,
EPlOGLG00000033772, EPlOGLG00000033910, EPlOGLG00000034219, EPlOGLG00000034347, EPlOGLG00000034390, EPlOGLG00000034478, EPlOGLG00000034610, EPlOGLG00000034764, EPlOGLG00000034833, EPlOGLG00000034861, EPlOGLG00000034930, EPlOGLG00000034949, EPlOGLG00000034985, EPlOGLG00000035213, EPlOGLG00000035226, EPlOGLG00000035231, EPlOGLG00000035263, EPlOGLG00000035315, EPlOGLG00000035432, EPlOGLG00000035459, EPlOGLG00000035466, EPlOGLG00000035529, EPlOGLG00000035532, EPlOGLG00000035537, EPlOGLG00000035561,
EPlOGLG00000035571, EPlOGLG00000035639, EPlOGLG00000035731, EPlOGLG00000035754, EPlOGLG00000035768, EPlOGLG00000035787, EPlOGLG00000035820, EPlOGLG00000035988, EPlOGLG00000035995, EPlOGLG00000036003, EPlOGLG00000036022, EPlOGLG00000036050, EPlOGLG00000036055, EPlOGLG00000036203, EPlOGLG00000036215, EPlOGLG00000036291, EPlOGLG00000036303, EPlOGLG00000036364, EPlOGLG00000036460, EPlOGLG00000036465, EPlOGLG00000036567, EPlOGLG00000036739, EPlOGLG00000036745, EPlOGLG00000036808, EPlOGLG00000036833,
EPlOGLG00000036864, EPlOGLG00000036901, EPlOGLG00000037240, EPlOGLG00000037382, EPlOGLG00000037383, EPlOGLG00000037456, EPlOGLG00000037472, EPlOGLG00000037516, EPlOGLG00000037632, EPlOGLG00000037714, EPlOGLG00000037721, EPlOGLG00000037750, EPlOGLG00000037781, EPlOGLG00000037802, EPlOGLG00000037843, EPlOGLG00000037882, EPlOGLG00000037891, EPlOGLG00000037996, EPlOGLG00000038017, EPlOGLG00000038053, EPlOGLG00000038136, EPlOGLG00000038142, EPlOGLG00000038165, EPlOGLG00000038196, EPlOGLG00000038228,
EPlOGLG00000038345, EPlOGLG00000038382, EPlOGLG00000038526, EPlOGLG00000038549, EPlOGLG00000038554, EPlOGLG00000038901, EPlOGLG00000038957, EPlOGLG00000038974, EPlOGLG00000038975, EPlOGLG00000038976, EPlOGLG00000038987, EPlOGLG00000039063, EPlOGLG00000039174, EPlOGLG00000039176, EPlOGLG00000039192, EPlOGLG00000039196, EPlOGLG00000039266, EPlOGLG00000039371, EPlOGLG00000039381, EPlOGLG00000039382, EPlOGLG00000039407, EPlOGLG00000039443, EPlOGLG00000039508, EPlOGLG00000039592, EPlOGLG00000039680,
EPlOGLG00000039686, EPlOGLG00000039687, EPlOGLG00000039691, EPlOGLG00000039736, EPlOGLG00000039740, EPlOGLG00000039746, EPlOGLG00000039759, EPlOGLG00000039782, EPlOGLG00000039784, EPlOGLG00000039787, EPlOGLG00000039790, EPlOGLG00000039793, EPlOGLG00000039794, EPlOGLG00000039795, EPlOGLG00000039804, EPlOGLG00000039809, EPlOGLG00000039844, EPlOGLG00000039847, EPlOGLG00000039927, EPlOGLG00000040006, EPlOGLG00000040038, EPlOGLG00000040150, EPlOGLG00000040151, EPlOGLG00000040216, EPlOGLG00000040314,
EPlOGLG00000040455, EPlOGLG00000040487, EPlOGLG00000040721, EPlOGLG00000040918, EPlOGLG00000040939, EPlOGLG00000040942, EPlOGLG00000040943, EPlOGLG00000040950, EPlOGLG00000040953, EPlOGLG00000040962, EPlOGLG00000040967, EPlOGLG00000040968, EPlOGLG00000040970, EPlOGLG00000040985, EPlOGLG00000040987, EPlOGLG00000040993, EPlOGLG00000040994, EPlOGLG00000040997, EPlOGLG00000040999, EPlOGLG00000041001, EPlOGLG00000041007, EPlOGLG00000041011, EPlOGLG00000041018, EPlOGLG00000041029, EPlOGLG00000041037,
EPlOGLG00000041043, EPlOGLG00000041050, EPlOGLG00000041051, EPlOGLG00000041057, EPlOGLG00000041070, EPlOGLG00000041086, EPlOGLG00000041088, EPlOGLG00000041110, EPlOGLG00000041112, EPlOGLG00000041126, G15, matK, ndhB, ndhC, ndhE, ndhH, ndhK, orf63, ORGLA01G0002400, ORGLA01G0003200, ORGLA01G0004100, ORGLA01G0005700, ORGLA01G0008300, ORGLA01G0012500, ORGLA01G0013400,
ORGLA01G0014500, ORGLA01G0015400, ORGLA01G0023700, ORGLA01G0024100, ORGLA01G0028600, ORGLA01G0037000, ORGLA01G0040300, ORGLA01G0041000, ORGLA01G0046100, ORGLA01G0048600, ORGLA01G0052500, ORGLA01G0055000, ORGLA01G0055800, ORGLA01G0056400, ORGLA01G0057000, ORGLA01G0059400, ORGLA01G0059800, ORGLA01G0061200, ORGLA01G0061300, ORGLA01G0062300, ORGLA01G0066000, ORGLA01G0079000, ORGLA01G0080600, ORGLA01G0081600, ORGLA01G0082100,
ORGLA01G0084000, ORGLA01G0088100, ORGLA01G0089900, ORGLA01G0090300, ORGLA01G0090500, ORGLA01G0091400, ORGLA01G0092400, ORGLA01G0097800, ORGLA01G0104300, ORGLA01G0107600, ORGLA01G0114900, ORGLA01G0115300, ORGLA01G0117100, ORGLA01G0118900, ORGLA01G0127300, ORGLA01G0128100, ORGLA01G0134100, ORGLA01G0135900, ORGLA01G0139400, ORGLA01G0140300, ORGLA01G0140400, ORGLA01G0143300, ORGLA01G0145600, ORGLA01G0150500, ORGLA01G0151700,
ORGLA01G0153000, ORGLA01G0163100, ORGLA01G0163900, ORGLA01G0166000, ORGLA01G0169200, ORGLA01G0173200, ORGLA01G0182700, ORGLA01G0188800, ORGLA01G0191600, ORGLA01G0195800, ORGLA01G0205200, ORGLA01G0205500, ORGLA01G0205600, ORGLA01G0206900, ORGLA01G0208700, ORGLA01G0213300, ORGLA01G0215500, ORGLA01G0215700, ORGLA01G0215800, ORGLA01G0216100, ORGLA01G0218100, ORGLA01G0218700, ORGLA01G0227900, ORGLA01G0230600, ORGLA01G0233100,
ORGLA01G0233700, ORGLA01G0234800, ORGLA01G0249500, ORGLA01G0250200, ORGLA01G0251100, ORGLA01G0251600, ORGLA01G0255900, ORGLA01G0257500, ORGLA01G0257700, ORGLA01G0258900, ORGLA01G0259600, ORGLA01G0261600, ORGLA01G0263900, ORGLA01G0264200, ORGLA01G0265900, ORGLA01G0266500, ORGLA01G0269800, ORGLA01G0274400, ORGLA01G0274700, ORGLA01G0277900, ORGLA01G0284000, ORGLA01G0284100, ORGLA01G0284800, ORGLA01G0288500, ORGLA01G0290200,
ORGLA01G0290300, ORGLA01G0295500, ORGLA01G0296600, ORGLA01G0296700, ORGLA01G0297300, ORGLA01G0300600, ORGLA01G0304500, ORGLA01G0306200, ORGLA01G0306500, ORGLA01G0312100, ORGLA01G0312900, ORGLA01G0317600, ORGLA01G0318100, ORGLA01G0321500, ORGLA01G0323500, ORGLA01G0330300, ORGLA01G0335200, ORGLA01G0335300, ORGLA01G0336600, ORGLA01G0341100, ORGLA01G0342200, ORGLA01G0343100, ORGLA01G0348500, ORGLA01G0349200, ORGLA01G0349300,
ORGLA01G0351300, ORGLA01G0355400, ORGLA01G0355500, ORGLA01G0358500, ORGLA01G0358600, ORGLA01G0362800, ORGLA01G0364400, ORGLA01G0366800, ORGLA01G0369400, ORGLA01G0369600, ORGLA01G0372600, ORGLA01G0377200, ORGLA01G0382600, ORGLA01G0389000, ORGLA01G0389600, ORGLA01G0391200, ORGLA01G0392300, ORGLA01G0392600, ORGLA01G0394100, ORGLA01G0395600, ORGLA01G0395800, ORGLA01G0399100, ORGLA02G0002600, ORGLA02G0005100, ORGLA02G0005200,
ORGLA02G0008400, ORGLA02G0010100, ORGLA02G0011400, ORGLA02G0013600, ORGLA02G0015100, ORGLA02G0020000, ORGLA02G0020600, ORGLA02G0023000, ORGLA02G0023500, ORGLA02G0023600, ORGLA02G0024700, ORGLA02G0027100, ORGLA02G0030600, ORGLA02G0031000, ORGLA02G0036600, ORGLA02G0040500, ORGLA02G0041700, ORGLA02G0042000, ORGLA02G0043500, ORGLA02G0046100, ORGLA02G0047700, ORGLA02G0048700, ORGLA02G0051600, ORGLA02G0051800, ORGLA02G0052900,
ORGLA02G0055100, ORGLA02G0055200, ORGLA02G0056000, ORGLA02G0065400, ORGLA02G0065600, ORGLA02G0066800, ORGLA02G0068400, ORGLA02G0069300, ORGLA02G0071400, ORGLA02G0071800, ORGLA02G0075500, ORGLA02G0081900, ORGLA02G0090200, ORGLA02G0093000, ORGLA02G0097000, ORGLA02G0099600, ORGLA02G0103000, ORGLA02G0107600, ORGLA02G0116000, ORGLA02G0117900, ORGLA02G0120100, ORGLA02G0121000, ORGLA02G0123500, ORGLA02G0124000, ORGLA02G0126000,
ORGLA02G0128900, ORGLA02G0134600, ORGLA02G0135400, ORGLA02G0137600, ORGLA02G0137900, ORGLA02G0139100, ORGLA02G0139700, ORGLA02G0154500, ORGLA02G0158800, ORGLA02G0161800, ORGLA02G0165000, ORGLA02G0168300, ORGLA02G0174000, ORGLA02G0184000, ORGLA02G0187300, ORGLA02G0190100, ORGLA02G0193200, ORGLA02G0196000, ORGLA02G0205000, ORGLA02G0205100, ORGLA02G0205300, ORGLA02G0209000, ORGLA02G0212200, ORGLA02G0215800, ORGLA02G0216600,
ORGLA02G0216700, ORGLA02G0216800, ORGLA02G0217900, ORGLA02G0224600, ORGLA02G0224700, ORGLA02G0226400, ORGLA02G0231500, ORGLA02G0231700, ORGLA02G0232800, ORGLA02G0237900, ORGLA02G0240800, ORGLA02G0241100, ORGLA02G0242400, ORGLA02G0243800, ORGLA02G0245300, ORGLA02G0246400, ORGLA02G0246600, ORGLA02G0248100, ORGLA02G0248200, ORGLA02G0248300, ORGLA02G0248500, ORGLA02G0252900, ORGLA02G0254000, ORGLA02G0256900, ORGLA02G0257700,
ORGLA02G0260600, ORGLA02G0261800, ORGLA02G0265000, ORGLA02G0268800, ORGLA02G0278000, ORGLA02G0279800, ORGLA02G0280900, ORGLA02G0282600, ORGLA02G0287600, ORGLA02G0288200, ORGLA02G0293400, ORGLA02G0296300, ORGLA02G0297700, ORGLA02G0307300, ORGLA02G0311400, ORGLA02G0311500, ORGLA02G0314400, ORGLA02G0314600, ORGLA02G0316700, ORGLA02G0318100, ORGLA02G0318500, ORGLA02G0319600, ORGLA02G0320300, ORGLA02G0324700, ORGLA02G0325000,
ORGLA02G0325100, ORGLA02G0326800, ORGLA02G0327000, ORGLA02G0327800, ORGLA02G0330300, ORGLA02G0332000, ORGLA02G0334800, ORGLA02G0335900, ORGLA02G0339100, ORGLA02G0346700, ORGLA02G0348300, ORGLA02G0350900, ORGLA02G0351600, ORGLA03G0001600, ORGLA03G0002100, ORGLA03G0002300, ORGLA03G0002600, ORGLA03G0003300, ORGLA03G0003900, ORGLA03G0011100, ORGLA03G0011200, ORGLA03G0013500, ORGLA03G0014800, ORGLA03G0015900, ORGLA03G0021600,
ORGLA03G0027100, ORGLA03G0027600, ORGLA03G0031200, ORGLA03G0036500, ORGLA03G0037400, ORGLA03G0038000, ORGLA03G0040900, ORGLA03G0041100, ORGLA03G0041700, ORGLA03G0042500, ORGLA03G0044000, ORGLA03G0044700, ORGLA03G0045800, ORGLA03G0048100, ORGLA03G0053400, ORGLA03G0058500, ORGLA03G0059900, ORGLA03G0061000, ORGLA03G0062100, ORGLA03G0070600, ORGLA03G0071900, ORGLA03G0072500, ORGLA03G0072700, ORGLA03G0073200, ORGLA03G0074700,
ORGLA03G0076400, ORGLA03G0078100, ORGLA03G0078200, ORGLA03G0079100, ORGLA03G0080600, ORGLA03G0081000, ORGLA03G0082100, ORGLA03G0082800, ORGLA03G0084900, ORGLA03G0086100, ORGLA03G0089100, ORGLA03G0089500, ORGLA03G0091100, ORGLA03G0094600, ORGLA03G0095300, ORGLA03G0096300, ORGLA03G0097400, ORGLA03G0098300, ORGLA03G0103800, ORGLA03G0109100, ORGLA03G0109800, ORGLA03G0113400, ORGLA03G0114700, ORGLA03G0114900, ORGLA03G0118200,
ORGLA03G0118800, ORGLA03G0122800, ORGLA03G0125500, ORGLA03G0133100, ORGLA03G0135100, ORGLA03G0138800, ORGLA03G0139100, ORGLA03G0139300, ORGLA03G0146300, ORGLA03G0148400, ORGLA03G0152100, ORGLA03G0155500, ORGLA03G0155800, ORGLA03G0160800, ORGLA03G0164500, ORGLA03G0165500, ORGLA03G0166300, ORGLA03G0167400, ORGLA03G0169100, ORGLA03G0171600, ORGLA03G0177100, ORGLA03G0181200, ORGLA03G0182500, ORGLA03G0182800, ORGLA03G0191400,
ORGLA03G0193300, ORGLA03G0198200, ORGLA03G0198400, ORGLA03G0200200, ORGLA03G0206200, ORGLA03G0213000, ORGLA03G0219400, ORGLA03G0222900, ORGLA03G0228700, ORGLA03G0238600, ORGLA03G0246800, ORGLA03G0246900, ORGLA03G0253300, ORGLA03G0254100, ORGLA03G0254200, ORGLA03G0260500, ORGLA03G0264500, ORGLA03G0270200, ORGLA03G0272400, ORGLA03G0273900, ORGLA03G0289600, ORGLA03G0292200, ORGLA03G0293200, ORGLA03G0294300, ORGLA03G0295400,
ORGLA03G0297500, ORGLA03G0303300, ORGLA03G0303900, ORGLA03G0306800, ORGLA03G0307400, ORGLA03G0310500, ORGLA03G0313400, ORGLA03G0314300, ORGLA03G0315800, ORGLA03G0316100, ORGLA03G0324100, ORGLA03G0326700, ORGLA03G0329500, ORGLA03G0332000, ORGLA03G0340000, ORGLA03G0340500, ORGLA03G0344000, ORGLA03G0345100, ORGLA03G0346900, ORGLA03G0348100, ORGLA03G0350100, ORGLA03G0350700, ORGLA03G0352500, ORGLA03G0357200, ORGLA03G0362000,
ORGLA03G0363800, ORGLA03G0364300, ORGLA03G0377200, ORGLA03G0377400, ORGLA03G0378200, ORGLA03G0383500, ORGLA03G0384400, ORGLA03G0385600, ORGLA03G0386800, ORGLA03G0387800, ORGLA03G0393500, ORGLA03G0395500, ORGLA03G0395600, ORGLA03G0396500, ORGLA03G0396700, ORGLA03G0398500, ORGLA03G0399400, ORGLA03G0399600, ORGLA03G0402900, ORGLA03G0408100, ORGLA03G0408800, ORGLA03G0409400, ORGLA03G0414100, ORGLA04G0002400, ORGLA04G0011500,
ORGLA04G0012900, ORGLA04G0021000, ORGLA04G0027900, ORGLA04G0030900, ORGLA04G0031000, ORGLA04G0036000, ORGLA04G0037200, ORGLA04G0038900, ORGLA04G0040400, ORGLA04G0043500, ORGLA04G0047800, ORGLA04G0048700, ORGLA04G0057900, ORGLA04G0069500, ORGLA04G0075600, ORGLA04G0078900, ORGLA04G0082300, ORGLA04G0083100, ORGLA04G0083600, ORGLA04G0085700, ORGLA04G0086400, ORGLA04G0087400, ORGLA04G0092300, ORGLA04G0100000, ORGLA04G0103700,
ORGLA04G0104100, ORGLA04G0104600, ORGLA04G0105500, ORGLA04G0105700, ORGLA04G0106800, ORGLA04G0117600, ORGLA04G0121100, ORGLA04G0122900, ORGLA04G0124400, ORGLA04G0133600, ORGLA04G0133700, ORGLA04G0137000, ORGLA04G0138800, ORGLA04G0139300, ORGLA04G0139400, ORGLA04G0140500, ORGLA04G0141100, ORGLA04G0142900, ORGLA04G0145500, ORGLA04G0146900, ORGLA04G0149200, ORGLA04G0149300, ORGLA04G0153800, ORGLA04G0154000, ORGLA04G0154400,
ORGLA04G0155200, ORGLA04G0158800, ORGLA04G0158900, ORGLA04G0168400, ORGLA04G0170900, ORGLA04G0173700, ORGLA04G0175100, ORGLA04G0175700, ORGLA04G0185600, ORGLA04G0190000, ORGLA04G0199900, ORGLA04G0200300, ORGLA04G0201200, ORGLA04G0201400, ORGLA04G0204900, ORGLA04G0217900, ORGLA04G0223400, ORGLA04G0229100, ORGLA04G0229200, ORGLA04G0231200, ORGLA04G0233000, ORGLA04G0234200, ORGLA04G0235000, ORGLA04G0235200, ORGLA04G0240300,
ORGLA04G0243600, ORGLA04G0244100, ORGLA04G0246100, ORGLA04G0246600, ORGLA04G0249100, ORGLA04G0251600, ORGLA04G0252200, ORGLA04G0254900, ORGLA04G0264500, ORGLA04G0277300, ORGLA04G0277800, ORGLA05G0000400, ORGLA05G0004800, ORGLA05G0006600, ORGLA05G0009500, ORGLA05G0014900, ORGLA05G0015600, ORGLA05G0017300, ORGLA05G0020500, ORGLA05G0024000, ORGLA05G0032500, ORGLA05G0032800, ORGLA05G0034600, ORGLA05G0035500, ORGLA05G0035700,
ORGLA05G0042200, ORGLA05G0060700, ORGLA05G0067800, ORGLA05G0072700, ORGLA05G0085700, ORGLA05G0096600, ORGLA05G0099600, ORGLA05G0104600, ORGLA05G0108300, ORGLA05G0108500, ORGLA05G0109500, ORGLA05G0111200, ORGLA05G0111400, ORGLA05G0120700, ORGLA05G0128000, ORGLA05G0129400, ORGLA05G0136200, ORGLA05G0137400, ORGLA05G0140300, ORGLA05G0140700, ORGLA05G0141500, ORGLA05G0146100, ORGLA05G0147400, ORGLA05G0161800, ORGLA05G0163400,
ORGLA05G0163500, ORGLA05G0163600, ORGLA05G0166400, ORGLA05G0170400, ORGLA05G0171800, ORGLA05G0178000, ORGLA05G0179900, ORGLA05G0182000, ORGLA05G0182500, ORGLA05G0182600, ORGLA05G0189900, ORGLA05G0190000, ORGLA05G0192400, ORGLA05G0193600, ORGLA05G0198400, ORGLA05G0202900, ORGLA05G0208500, ORGLA05G0210800, ORGLA05G0211300, ORGLA05G0216100, ORGLA05G0220100, ORGLA05G0220300, ORGLA05G0223500, ORGLA05G0223800, ORGLA05G0224300,
ORGLA05G0231900, ORGLA05G0232500, ORGLA05G0233800, ORGLA05G0243200, ORGLA06G0001100, ORGLA06G0004400, ORGLA06G0005300, ORGLA06G0006200, ORGLA06G0007100, ORGLA06G0015600, ORGLA06G0015800, ORGLA06G0017900, ORGLA06G0019800, ORGLA06G0020300, ORGLA06G0027500, ORGLA06G0028600, ORGLA06G0032700, ORGLA06G0034500, ORGLA06G0042000, ORGLA06G0048300, ORGLA06G0055700, ORGLA06G0060400, ORGLA06G0067500, ORGLA06G0068000, ORGLA06G0081400,
ORGLA06G0087700, ORGLA06G0093900, ORGLA06G0095000, ORGLA06G0099200, ORGLA06G0113400, ORGLA06G0115900, ORGLA06G0116600, ORGLA06G0117300, ORGLA06G0128200, ORGLA06G0133100, ORGLA06G0141900, ORGLA06G0144200, ORGLA06G0154600, ORGLA06G0158000, ORGLA06G0158200, ORGLA06G0168000, ORGLA06G0169900, ORGLA06G0173300, ORGLA06G0173600, ORGLA06G0178300, ORGLA06G0181600, ORGLA06G0183300, ORGLA06G0190700, ORGLA06G0200900, ORGLA06G0201900,
ORGLA06G0204300, ORGLA06G0205600, ORGLA06G0206500, ORGLA06G0206800, ORGLA06G0207100, ORGLA06G0207400, ORGLA06G0208400, ORGLA06G0209200, ORGLA06G0209500, ORGLA06G0212600, ORGLA06G0215600, ORGLA06G0218000, ORGLA06G0229100, ORGLA06G0237700, ORGLA06G0239800, ORGLA06G0241700, ORGLA06G0246800, ORGLA06G0247100, ORGLA06G0247200, ORGLA06G0247800, ORGLA06G0248200, ORGLA06G0250600, ORGLA06G0251600, ORGLA06G0262400, ORGLA06G0263300,
ORGLA06G0266300, ORGLA06G0268300, ORGLA06G0268800, ORGLA06G0269100, ORGLA06G0269200, ORGLA06G0269400, ORGLA06G0270500, ORGLA06G0281100, ORGLA06G0288100, ORGLA06G0289000, ORGLA06G0296300, ORGLA06G0300300, ORGLA07G0000700, ORGLA07G0002500, ORGLA07G0004400, ORGLA07G0007200, ORGLA07G0008700, ORGLA07G0009000, ORGLA07G0011100, ORGLA07G0013800, ORGLA07G0021000, ORGLA07G0024500, ORGLA07G0027800, ORGLA07G0029000, ORGLA07G0034100,
ORGLA07G0040600, ORGLA07G0041700, ORGLA07G0050000, ORGLA07G0051500, ORGLA07G0053600, ORGLA07G0055500, ORGLA07G0059400, ORGLA07G0065000, ORGLA07G0065300, ORGLA07G0065400, ORGLA07G0065900, ORGLA07G0073900, ORGLA07G0075400, ORGLA07G0076600, ORGLA07G0077000, ORGLA07G0077500, ORGLA07G0080300, ORGLA07G0083500, ORGLA07G0086200, ORGLA07G0093600, ORGLA07G0094500, ORGLA07G0094900, ORGLA07G0096400, ORGLA07G0096800, ORGLA07G0096900,
ORGLA07G0101600, ORGLA07G0115400, ORGLA07G0122900, ORGLA07G0123400, ORGLA07G0130000, ORGLA07G0131700, ORGLA07G0133900, ORGLA07G0137600, ORGLA07G0142400, ORGLA07G0144000, ORGLA07G0145900, ORGLA07G0146900, ORGLA07G0147400, ORGLA07G0148400, ORGLA07G0149400, ORGLA07G0151700, ORGLA07G0151800, ORGLA07G0153300, ORGLA07G0157100, ORGLA07G0158000, ORGLA07G0158700, ORGLA07G0161300, ORGLA07G0166600, ORGLA07G0170600, ORGLA07G0171800,
ORGLA07G0173100, ORGLA07G0173200, ORGLA07G0175900, ORGLA07G0178400, ORGLA07G0182700, ORGLA07G0195000, ORGLA07G0196000, ORGLA07G0196100, ORGLA07G0198900, ORGLA07G0210300, ORGLA07G0211100, ORGLA07G0213700, ORGLA07G0214800, ORGLA07G0215800, ORGLA07G0217400, ORGLA07G0217700, ORGLA07G0218500, ORGLA07G0228700, ORGLA07G0230400, ORGLA07G0231300, ORGLA07G0232200, ORGLA07G0240600, ORGLA07G0240700, ORGLA07G0243200, ORGLA07G0245200,
ORGLA07G0250000, ORGLA07G0251600, ORGLA07G0252800, ORGLA08G0001900, ORGLA08G0003000, ORGLA08G0006500, ORGLA08G0009300, ORGLA08G0011000, ORGLA08G0012300, ORGLA08G0012500, ORGLA08G0012600, ORGLA08G0013700, ORGLA08G0028000, ORGLA08G0032000, ORGLA08G0032600, ORGLA08G0033300, ORGLA08G0034600, ORGLA08G0035800, ORGLA08G0037200, ORGLA08G0037300, ORGLA08G0041200, ORGLA08G0050000, ORGLA08G0052000, ORGLA08G0063600, ORGLA08G0063900,
ORGLA08G0065400, ORGLA08G0066500, ORGLA08G0066700, ORGLA08G0072000, ORGLA08G0072100, ORGLA08G0072700, ORGLA08G0073000, ORGLA08G0075900, ORGLA08G0076700, ORGLA08G0093500, ORGLA08G0093700, ORGLA08G0098600, ORGLA08G0100700, ORGLA08G0106300, ORGLA08G0106400, ORGLA08G0108600, ORGLA08G0112800, ORGLA08G0115900, ORGLA08G0118800, ORGLA08G0118900, ORGLA08G0120700, ORGLA08G0129700, ORGLA08G0139000, ORGLA08G0142300, ORGLA08G0143500,
ORGLA08G0143800, ORGLA08G0152000, ORGLA08G0154900, ORGLA08G0160500, ORGLA08G0162400, ORGLA08G0162900, ORGLA08G0163100, ORGLA08G0167000, ORGLA08G0169900, ORGLA08G0171000, ORGLA08G0174600, ORGLA08G0177200, ORGLA08G0178200, ORGLA08G0183000, ORGLA08G0183700, ORGLA08G0184400, ORGLA08G0184700, ORGLA08G0185800, ORGLA08G0185900, ORGLA08G0188700, ORGLA08G0189300, ORGLA08G0189700, ORGLA08G0205900, ORGLA08G0206100, ORGLA08G0206500,
ORGLA08G0207000, ORGLA08G0207300, ORGLA08G0214700, ORGLA08G0215700, ORGLA08G0226800, ORGLA08G0227400, ORGLA08G0227900, ORGLA08G0228300, ORGLA08G0229400, ORGLA08G0231300, ORGLA08G0236000, ORGLA09G0004500, ORGLA09G0006900, ORGLA09G0013700, ORGLA09G0015700, ORGLA09G0025200, ORGLA09G0026700, ORGLA09G0031400, ORGLA09G0034800, ORGLA09G0035400, ORGLA09G0036600, ORGLA09G0040000, ORGLA09G0040500, ORGLA09G0047400, ORGLA09G0047700,
ORGLA09G0048500, ORGLA09G0050500, ORGLA09G0055100, ORGLA09G0055200, ORGLA09G0055400, ORGLA09G0055500, ORGLA09G0059000, ORGLA09G0062900, ORGLA09G0072900, ORGLA09G0075900, ORGLA09G0078000, ORGLA09G0080100, ORGLA09G0083500, ORGLA09G0084200, ORGLA09G0089200, ORGLA09G0093000, ORGLA09G0097900, ORGLA09G0099200, ORGLA09G0102600, ORGLA09G0104900, ORGLA09G0108500, ORGLA09G0110200, ORGLA09G0113300, ORGLA09G0113400, ORGLA09G0118200,
ORGLA09G0118300, ORGLA09G0123400, ORGLA09G0123800, ORGLA09G0127900, ORGLA09G0131800, ORGLA09G0134400, ORGLA09G0135200, ORGLA09G0136300, ORGLA09G0146300, ORGLA09G0149200, ORGLA09G0149700, ORGLA09G0151700, ORGLA09G0151800, ORGLA09G0152200, ORGLA09G0156900, ORGLA09G0157100, ORGLA09G0160300, ORGLA09G0165300, ORGLA09G0166800, ORGLA09G0167400, ORGLA09G0169200, ORGLA09G0174000, ORGLA09G0176700, ORGLA10G0001300, ORGLA10G0001700,
ORGLA10G0002300, ORGLA10G0004700, ORGLA10G0004900, ORGLA10G0006200, ORGLA10G0006600, ORGLA10G0009200, ORGLA10G0011200, ORGLA10G0025600, ORGLA10G0030200, ORGLA10G0033900, ORGLA10G0034000, ORGLA10G0035800, ORGLA10G0042200, ORGLA10G0046600, ORGLA10G0046900, ORGLA10G0051800, ORGLA10G0055600, ORGLA10G0058900, ORGLA10G0064300, ORGLA10G0072100, ORGLA10G0076100, ORGLA10G0078900, ORGLA10G0080600, ORGLA10G0086900, ORGLA10G0089800,
ORGLA10G0095100, ORGLA10G0096400, ORGLA10G0099000, ORGLA10G0101000, ORGLA10G0103800, ORGLA10G0109200, ORGLA10G0115800, ORGLA10G0120000, ORGLA10G0123700, ORGLA10G0124300, ORGLA10G0128600, ORGLA10G0130200, ORGLA10G0133100, ORGLA10G0141500, ORGLA10G0143600, ORGLA10G0144000, ORGLA10G0146200, ORGLA10G0146500, ORGLA10G0149500, ORGLA10G0149600, ORGLA10G0151400, ORGLA10G0153700, ORGLA10G0153900, ORGLA10G0158300, ORGLA10G0158600,
ORGLA10G0161700, ORGLA11G0002600, ORGLA11G0002700, ORGLA11G0006500, ORGLA11G0015100, ORGLA11G0017000, ORGLA11G0017500, ORGLA11G0018300, ORGLA11G0024600, ORGLA11G0024700, ORGLA11G0027700, ORGLA11G0028900, ORGLA11G0033700, ORGLA11G0036200, ORGLA11G0039400, ORGLA11G0042300, ORGLA11G0045100, ORGLA11G0052800, ORGLA11G0058100, ORGLA11G0062000, ORGLA11G0066700, ORGLA11G0067800, ORGLA11G0070600, ORGLA11G0080700, ORGLA11G0083100,
ORGLA11G0090500, ORGLA11G0091900, ORGLA11G0093200, ORGLA11G0111300, ORGLA11G0126500, ORGLA11G0133000, ORGLA11G0133800, ORGLA11G0135000, ORGLA11G0141300, ORGLA11G0142300, ORGLA11G0151200, ORGLA11G0153200, ORGLA11G0161100, ORGLA11G0161200, ORGLA11G0161400, ORGLA11G0165400, ORGLA11G0165700, ORGLA11G0171000, ORGLA11G0171300, ORGLA11G0175900, ORGLA11G0177900, ORGLA11G0179500, ORGLA11G0191100, ORGLA11G0191400, ORGLA11G0191600,
ORGLA11G0192600, ORGLA11G0194400, ORGLA11G0195400, ORGLA11G0195700, ORGLA11G0197100, ORGLA11G0199300, ORGLA11G0204500, ORGLA11G0208800, ORGLA11G0210000, ORGLA11G0214900, ORGLA11G0219800, ORGLA11G0221400, ORGLA12G0002900, ORGLA12G0003700, ORGLA12G0004900, ORGLA12G0011600, ORGLA12G0015200, ORGLA12G0025900, ORGLA12G0026600, ORGLA12G0027200, ORGLA12G0027300, ORGLA12G0030200, ORGLA12G0030500, ORGLA12G0031300, ORGLA12G0035000,
ORGLA12G0039600, ORGLA12G0041900, ORGLA12G0044200, ORGLA12G0046900, ORGLA12G0051700, ORGLA12G0052900, ORGLA12G0053600, ORGLA12G0061700, ORGLA12G0071700, ORGLA12G0079400, ORGLA12G0080400, ORGLA12G0082600, ORGLA12G0089600, ORGLA12G0092300, ORGLA12G0092900, ORGLA12G0096300, ORGLA12G0101900, ORGLA12G0110000, ORGLA12G0115600, ORGLA12G0119100, ORGLA12G0119200, ORGLA12G0120900, ORGLA12G0127800, ORGLA12G0132700, ORGLA12G0134200,
ORGLA12G0137600, ORGLA12G0140500, ORGLA12G0143100, ORGLA12G0148000, ORGLA12G0154400, ORGLA12G0154600, ORGLA12G0157200, ORGLA12G0157500, ORGLA12G0164700, ORGLA12G0165000, ORGLA12G0188100, ORGLA12G0196600, ORGLA12G0207100, psbB, psbE, psbK, rpl14, rpl22, rpl33, rps14, rps15, rps2, rps8, ycf3
